Cysteine Biosynthesis (SMP0644252)

Organism: [Clostridium] innocuum 2959
Category: Metabolite Pathway / Metabolic
Propagated by homology from SMP0000821

Reactions among these elements
1. L-Serine + Acetyl-CoA => Coenzyme A + O-Acetylserine; catalyst: serine acetyltransferase, Serine acetyltransferase
2. O-Acetylserine + Hydrogen sulfide => Hydrogen Ion + Acetic acid + L-Cysteine; catalyst: cysteine synthase
3. O-Acetylserine => Hydrogen Ion + Acetic acid + L-Cysteine; catalyst: cysteine synthase
4. 3-Phosphoglyceric acid + NAD <=> Phosphohydroxypyruvic acid + NADH; catalyst: D-3-phosphoglycerate dehydrogenase

Compounds and other labels in the diagram
3-Phosphoglyceric acid; Acetic acid; Acetyl-CoA; Adenosine 3',5'-diphosphate; Adenosine diphosphate; Adenosine phosphosulfate; Adenosine triphosphate; Coenzyme A; Cysteine-S-sulfate; DL-O-Phosphoserine; DNA replication and repair protein RecF; Hydrogen Ion; Hydrogen sulfide; L-Cysteine; L-Glutamic acid; L-Serine; NAD; NADH; NADP; NADPH; O-Acetylserine; oxidized thioredoxin ; Oxoglutaric acid; Phosphate; Phosphoadenosine phosphosulfate; Phosphohydroxypyruvic acid; Protein; Pyridoxal 5'-phosphate; Pyrophosphate; reduced thioredoxin; Sulfate; Sulfite; Thiosulfate; Water

Description
The pathway of cysteine biosynthesis is a two-step conversion starting from L-serine and yielding L-cysteine. L-serine biosynthesis is shown for context. L-cysteine can also be synthesized from sulfate derivatives. The process through L-serine involves a serine acetyltransferase that produces a O-acetylserine which reacts together with hydrogen sulfide through a cysteine synthase complex in order to produce L-cysteine and acetic acid. Hydrogen sulfide is produced from a sulfate. Sulfate reacts with sulfate adenylyltransferase to produce adenosine phosphosulfate. This compound in turn is phosphorylated through a adenylyl-sulfate kinase into a phosphoadenosine phosphosulfate which in turn reacts with a phosphoadenosine phosphosulfate reductase to produce a sulfite. The sulfite reacts with a sulfite reductase to produce the hydrogen sulfide. This pathway shows the second step of cysteine biosynthesis (at genetic level). Both cysteine synthase isozymes undergo the positive control by the cysteine-responsive transcription factor CysB. Only cysteine synthase A (CysK) forms a complex with serine acetyltransferase and it is the only cysteine synthase that is required for cell viability with cysteine-free medium. Cysteine synthases may also work as the sulfur scavenging systemfor sulfur starvation by taking sulfur off of L-cysteine.